Gemmobacter-aquarius (paromita98/RECONSTRUCTION-OF-GENOME-SCALE-METABOLIC-MODEL): 2-amino-3-hydroxycyclopent-2-enone biosynthesis
Organism: Paragemmobacter aquarius
3 reactions and 2 genes.

reaction | equation | compartment | EC | gene rule | PMID
rxn00599_c0: Succinyl-CoA:glycine C-succinyl-transferase(decarboxylating) | H+ + Glycine + Succinyl-CoA => CO2 + 5-Aminolevulinate + CoA | cytosol | 2.3.1.37 | NZ_CP028918_1_1103963_1102755 or NZ_CP028918_1_1599758_1600972 | -
rxn00600_c0: Succinyl-CoA:glycine C-succinyl-transferase(decarboxylating) | Glycine + Succinyl-CoA <=> CoA + 2-Amino-3-oxoadipate | cytosol | 2.3.1.37 | NZ_CP028918_1_1103963_1102755 or NZ_CP028918_1_1599758_1600972 | -
rxn01627_c0: Succinyl-CoA:glycine C-succinyl-transferase(decarboxylating) | H+ + 2-Amino-3-oxoadipate => CO2 + 5-Aminolevulinate | cytosol | 2.3.1.37 | NZ_CP028918_1_1103963_1102755 or NZ_CP028918_1_1599758_1600972 | -